Pyridoxine 5'-phosphate biosynthesis in Pasteurella bettyae CCUG 2042

Class: Cofactor biosynthesis. Proteins placed by automatic annotation (unreviewed entries).

Sub-pathway: pyridoxine 5'-phosphate from D-erythrose 4-phosphate
Step 3 of 5: phosphoserine transaminase (EC 2.6.1.52). Genes: serC (HMPREF1052_0507, I3D7R8)
  O-phospho-L-serine + 2-oxoglutarate = 3-phosphooxypyruvate + L-glutamate [RHEA:14329]
  4-(phosphooxy)-L-threonine + 2-oxoglutarate = (R)-3-hydroxy-2-oxo-4-phosphooxybutanoate + L-glutamate [RHEA:16573]
